A KEGG organism pathway
Organism: Galeopterus variegatus (Sunda flying lemur) (Eukaryotes > Animals > Mammals > Dermoptera)
Genes are placed on KEGG's reference pathway by orthology. The organism may not use every step.

[Interactions and regulation (reference wiring, genes placed by orthology)]
IGF1 activates IGF1R.
IGF1R activates HRAS/KRAS/NRAS.
HRAS/KRAS/NRAS activates PIK3CD group (PIK3CD, PIK3CA, PIK3CB, PIK3R3, PIK3R2, PIK3R1).
PIK3CD group activates Phosphatidylinositol-3,4,5-trisphosphate.
Phosphatidylinositol-3,4,5-trisphosphate activates AKT3 group (AKT3, AKT1, AKT2, 103605698 [AKT]).
AKT3 group activates ADCY1 group (ADCY1, ADCY2, ADCY3, ADCY4, ADCY5, ADCY6, ADCY7, ADCY8, ADCY9, 103583204 [ADCY7]).
AKT3 group inhibits FOXO1/FOXO3 by phosphorylation.
AKT3 group activates MTOR group (MTOR, RPTOR, 103606300 [AKT1S1], 103607895 [AKT1S1]) by phosphorylation.
AKT3 group indirectly activates PRKAA1 group (PRKAA1, PRKAA2, PRKAB1, PRKAB2, PRKAG1, PRKAG2, PRKAG3).
ADCY1 group activates 3',5'-Cyclic AMP.
3',5'-Cyclic AMP activates PRKACA/PRKACB.
PRKACA/PRKACB inhibits FOXO1/FOXO3 by phosphorylation.
FOXO1/FOXO3 induces expression of SOD2, CAT and ATG5.
PRKAA1 group inhibits MTOR group.
MTOR group activates RPS6KB2/RPS6KB1 by phosphorylation.
103604564 [INSR] activates IRS1/IRS2/IRS4.
IRS1/IRS2/IRS4 activates PIK3CD group.
IGF1R activates IRS1 and PIK3CD group.
IRS1 activates PIK3CD group.
AKT3 group inhibits FOXO3 by phosphorylation.
AKT3 group activates MTOR/RPTOR by phosphorylation.
FOXO3 induces expression of SOD2/SOD1 and HSPA8 group (HSPA8, HSPA1A, HSPA1L, CRYAB, 103582623 [HSPA1_6_8]).
MTOR/RPTOR activates RPS6KB2/RPS6KB1 by phosphorylation.
MTOR/RPTOR inhibits EIF4EBP2.
EIF4EBP2 induces expression of SOD2/SOD1 and HSPA8 group.
SIRT1 activates FOXO1/FOXO3.
PRKAA1 group inhibits MTOR/RPTOR.
HDAC1/HDAC2 indirectly inhibits SIRT1.
103604564 [INSR] activates IRS1 and PIK3CD/PIK3CA/PIK3CB.
IRS1 activates PIK3CD/PIK3CA/PIK3CB.
PIK3CD/PIK3CA/PIK3CB activates Phosphatidylinositol-3,4,5-trisphosphate.
RPS6KB2/RPS6KB1 inhibits FOXA2.
FOXA2 induces expression of SOD2 and CAT.
FOXO3 induces expression of SOD2 and CAT.
SIRT1 activates FOXO3.

[Genes]
PIK3CD (103586572): phosphatidylinositol 4,5-bisphosphate 3-kinase catalytic subunit delta isoform isoform X1 [K00922; EC 2.7.1.153]
PIK3CA (103586784): phosphatidylinositol 4,5-bisphosphate 3-kinase catalytic subunit alpha isoform [K00922; EC 2.7.1.153]
PIK3CB (103587883): phosphatidylinositol 4,5-bisphosphate 3-kinase catalytic subunit beta isoform [K00922; EC 2.7.1.153]
PIK3R3 (103585463): LOW QUALITY PROTEIN: phosphatidylinositol 3-kinase regulatory subunit gamma [K02649]
PIK3R2 (103593683): phosphatidylinositol 3-kinase regulatory subunit beta [K02649]
PIK3R1 (103608454): phosphatidylinositol 3-kinase regulatory subunit alpha isoform X1 [K02649]
HRAS (103610513): GTPase HRas isoform X1 [K02833]
103582623: LOW QUALITY PROTEIN: heat shock 70 kDa protein 6-like [K03283]
HSPA8 (103587696): heat shock cognate 71 kDa protein [K03283]
HSPA1A (103592355): heat shock 70 kDa protein 1A/1B isoform X1 [K03283]
HSPA1L (103592356): heat shock 70 kDa protein 1-like [K03283]
CLPB (103585871): ATP-dependent Clp protease ATP-binding subunit ClpB [K03695]
CAT (103581443): catalase [K03781; EC 1.11.1.6]
PRKACA (103585135): cAMP-dependent protein kinase catalytic subunit alpha isoform X1 [K04345; EC 2.7.11.11]
PRKACB (103589593): cAMP-dependent protein kinase catalytic subunit beta isoform X1 [K04345; EC 2.7.11.11]
AKT3 (103590279): RAC-gamma serine/threonine-protein kinase [K04456; EC 2.7.11.1]
AKT1 (103596384): RAC-alpha serine/threonine-protein kinase [K04456; EC 2.7.11.1]
AKT2 (103598325): RAC-beta serine/threonine-protein kinase isoform X1 [K04456; EC 2.7.11.1]
103605698: RAC-gamma serine/threonine-protein kinase-like [K04456; EC 2.7.11.1]
103604564: insulin receptor [K04527; EC 2.7.10.1]
SOD2 (103601044): superoxide dismutase [Mn], mitochondrial [K04564; EC 1.15.1.1]
SOD1 (103585524): superoxide dismutase [Cu-Zn] [K04565; EC 1.15.1.1]
RPS6KB2 (103589982): ribosomal protein S6 kinase beta-2 isoform X1 [K04688; EC 2.7.11.1]
RPS6KB1 (103595380): ribosomal protein S6 kinase beta-1 isoform X1 [K04688; EC 2.7.11.1]
IGF1R (103595208): insulin-like growth factor 1 receptor isoform X1 [K05087; EC 2.7.10.1]
IGF1 (103601524): insulin-like growth factor I isoform X1 [K05459]
HDAC1 (103594928): histone deacetylase 1 [K06067; EC 3.5.1.98]
HDAC2 (103604993): histone deacetylase 2 [K06067; EC 3.5.1.98]
IRS2 (103597238): insulin receptor substrate 2 [K07187]
PRKAA1 (103585844): 5'-AMP-activated protein kinase catalytic subunit alpha-1 [K07198; EC 2.7.11.31]
PRKAA2 (103603598): 5'-AMP-activated protein kinase catalytic subunit alpha-2 [K07198; EC 2.7.11.31]
PRKAB1 (103593785): 5'-AMP-activated protein kinase subunit beta-1 isoform X1 [K07199]
PRKAB2 (103598955): 5'-AMP-activated protein kinase subunit beta-2 [K07199]
PRKAG1 (103588852): 5'-AMP-activated protein kinase subunit gamma-1 [K07200]
PRKAG2 (103591557): 5'-AMP-activated protein kinase subunit gamma-2 isoform X1 [K07200]
PRKAG3 (103600242): 5'-AMP-activated protein kinase subunit gamma-3 [K07200]
FOXO1 (103597250): LOW QUALITY PROTEIN: forkhead box protein O1 [K07201]
MTOR (103601062): serine/threonine-protein kinase mTOR isoform X1 [K07203; EC 2.7.11.1]
RPTOR (103593941): regulatory-associated protein of mTOR [K07204]
KRAS (103599501): GTPase KRas [K07827]
NRAS (103589329): GTPase NRas [K07828]
FOXA2 (103603979): forkhead box protein A2, hepatocyte nuclear factor 3-beta [K08035]
ADCY1 (103599611): adenylate cyclase type 1 [K08041; EC 4.6.1.1]
ADCY2 (103597918): adenylate cyclase type 2 [K08042; EC 4.6.1.1]
ADCY3 (103588815): adenylate cyclase type 3 [K08043; EC 4.6.1.1]
ADCY4 (103590144): adenylate cyclase type 4 isoform X1 [K08044; EC 4.6.1.1]
ADCY5 (103588664): adenylate cyclase type 5 [K08045; EC 4.6.1.1]
ADCY6 (103588863): adenylate cyclase type 6 [K08046; EC 4.6.1.1]
103583204: adenylate cyclase type 7-like [K08047; EC 4.6.1.1]
ADCY7 (103594947): adenylate cyclase type 7 [K08047; EC 4.6.1.1]
ADCY8 (103591872): adenylate cyclase type 8 [K08048; EC 4.6.1.1]
ADCY9 (103591384): adenylate cyclase type 9 [K08049; EC 4.6.1.1]
ATG5 (103605890): autophagy protein 5 isoform X1 [K08339]
FOXO3 (103597242): forkhead box protein O3 [K09408]
CRYAB (103594400): alpha-crystallin B chain isoform X1 [K09542]
SIRT1 (103585976): NAD-dependent protein deacetylase sirtuin-1 [K11411; EC 2.3.1.286]
IRS1 (103586161): insulin receptor substrate 1 [K16172]
103606300: proline-rich AKT1 substrate 1 isoform X1 [K16184]
103607895: proline-rich AKT1 substrate 1 [K16184]
IRS4 (103603730): insulin receptor substrate 4 [K17446]
EIF4EBP2 (103602054): eukaryotic translation initiation factor 4E binding protein 2 [K18644]

The pathway described above: Longevity regulating pathway - multiple species - Galeopterus variegatus (Sunda flying lemur)
KEGG pathway gvr04213
Class: Organismal Systems > Aging
